One subsystem of EMBL GEMs Micromonospora yangpuensis DSM 45577, a genome-scale metabolic model of Micromonospora yangpuensis DSM 45577: 33 reactions and 1 gene.
The model file names no subsystems; reactions are grouped by the subsystem or pathway that their identifiers have in BiGG, VMH, KEGG or MetaCyc, so a group may be only a fragment of its pathway.

reaction | equation | compartment | EC | gene rule | PMID
3 hydroxyphenylacetic acid transport via diffusion extracellular to periplasm | 3 Hydroxyphenylacetic acid [extracellular space] <-> 3 Hydroxyphenylacetic acid [periplasm] | several | - | WP_091444638.1 | -
GlcNAc-anhMurNAc transport via diffusion (extracellular to periplasm) | N-Acetyl-D-glucosamine(anhydrous)N-Acetylmuramic acid [extracellular space] <-> N-Acetyl-D-glucosamine(anhydrous)N-Acetylmuramic acid [periplasm] | several | - | - | -
L-aspartate transport via diffusion (extracellular to periplasm) | L-Aspartate [extracellular space] <-> L-Aspartate [periplasm] | several | - | - | -
Butanesulfonate transport via diffusion (extracellular to periplasm) | Butanesulfonate [extracellular space] <-> Butanesulfonate [periplasm] | several | - | - | -
Calcium (Ca+2) transport via diffusion (extracellular to periplasm) | Calcium [extracellular space] <-> Calcium [periplasm] | several | 3.6.3.8 | - | -
Cadmium (Cd+2) transport via diffusion (extracellular to periplasm) | Cadmium [extracellular space] <-> Cadmium [periplasm] | several | - | - | -
Cobalt (Co+2) transport via diffusion (extracellular to periplasm) | Co2+ [extracellular space] <-> Co2+ [periplasm] | several | - | - | -
Copper (Cu+1) transport via diffusion (extracellular to periplasm) | Cu+ [extracellular space] <-> Cu+ [periplasm] | several | - | - | -
D-arabinose transport via diffusion (extracellular to periplasm) | D Arabinose [extracellular space] <-> D Arabinose [periplasm] | several | - | WP_091444638.1 | -
Decanoate transport via diffusion (extracellular to periplasm) | Decanoate (n-C10:0) [extracellular space] <-> Decanoate (n-C10:0) [periplasm] | several | - | - | -
Ethanesulfonate transport via diffusion (extracellular to periplasm) | Ethanesulfonate [extracellular space] <-> Ethanesulfonate [periplasm] | several | - | - | -
Beta D-galactose transport via diffusion (extracellular to periplasm) | Beta D-Galactose [extracellular space] <-> Beta D-Galactose [periplasm] | several | - | - | -
Glucose transport via diffusion (extracellular to periplasm) | D-Glucose [extracellular space] <-> D-Glucose [periplasm] | several | - | - | -
H2O transport via diffusion (extracellular to periplasm) | H2O [extracellular space] <-> H2O [periplasm] | several | - | none (spontaneous) | -
H2s transport via diffusion (extracellular to periplasm) | Hydrogen sulfide [extracellular space] <-> Hydrogen sulfide [periplasm] | several | - | - | -
Mercury (Hg+2) transport via diffusion (extracellular to periplasm) | Hg2+ [extracellular space] <-> Hg2+ [periplasm] | several | - | - | -
L-histidine transport via diffusion (extracellular to periplasm) | L-Histidine [extracellular space] <-> L-Histidine [periplasm] | several | - | - | -
3-(3-hydroxyphenyl)propionate transport via diffusion (extracellular to periplasm) | 3-(3-hydroxy-phenyl)propionate [extracellular space] <-> 3-(3-hydroxy-phenyl)propionate [periplasm] | several | - | - | -
Isethionate transport via diffusion (extracellular to periplasm) | Isethionic acid [extracellular space] <-> Isethionic acid [periplasm] | several | - | - | -
Magnesium (Mg+2) transport via diffusion (extracellular to periplasm) | Magnesium [extracellular space] <-> Magnesium [periplasm] | several | - | - | -
Methanesulfonate transport via diffusion (extracellular to periplasm) | Methanesulfonate [extracellular space] <-> Methanesulfonate [periplasm] | several | - | - | -
Ammonia transport via diffusion (extracellular to periplasm) | Ammonium [extracellular space] <-> Ammonium [periplasm] | several | - | none (spontaneous) | -
Nitrite transport via diffusion (extracellular to periplasm) | Nitrite [extracellular space] <-> Nitrite [periplasm] | several | - | - | -
Octanoate transport via diffusion (extracellular to periplasm) | Octanoate (n-C8:0) [extracellular space] <-> Octanoate (n-C8:0) [periplasm] | several | - | - | -
Propionate transport via diffusion | Propionate (n-C3:0) [extracellular space] <-> Propionate (n-C3:0) [periplasm] | several | - | - | -
L-Prolinylglycine transport via diffusion (extracellular to periplasm) | L-Prolinylglycine [extracellular space] <-> L-Prolinylglycine [periplasm] | several | - | - | -
Putrescine transport via diffusion (extracellular to periplasm) | Putrescine [extracellular space] <-> Putrescine [periplasm] | several | - | - | -
Raffinose transport transport via diffusion extracellular to periplasm | Raffinose [extracellular space] <-> Raffinose [periplasm] | several | - | WP_091444638.1 | -
Ribose transport via diffusion (extracellular to periplasm) | D-Ribose [extracellular space] <-> D-Ribose [periplasm] | several | - | - | -
Sulfoaceate transport via diffusion (extracellular to periplasm) | Sulfoacetate [extracellular space] <-> Sulfoacetate [periplasm] | several | - | - | -
D-tartrate transport via diffusion (extracellular to periplasm) | D-tartrate [extracellular space] <-> D-tartrate [periplasm] | several | - | - | -
Tetrathionate transport via diffusion extracellular to periplasm | Tetrathionate [extracellular space] <-> Tetrathionate [periplasm] | several | - | - | -
Uracil transport via diffusion (extracellular to periplasm) | Uracil [extracellular space] <-> Uracil [periplasm] | several | - | - | -

Subsystem: Transport, Outer Membrane Porin